LOC104808677 targets
Tarenaya hassleriana, PlantRegMap

Product: transcription factor bHLH77
Method: promoter motif matches that lie in conserved elements or pass the FunTFBS conservation filter

Targets with a functional binding site (FunTFBS) (159):
LOC104798539, LOC104798540, LOC104799252, LOC104799402, LOC104799500, LOC104799546, LOC104799547, LOC104800228, LOC104800285, LOC104801382, LOC104801478, LOC104801521, LOC104801837, LOC104802027, LOC104802086, LOC104802232, LOC104802257, LOC104802258, LOC104802507, LOC104802508, LOC104802744, LOC104802771, LOC104802838, LOC104802858, LOC104802930,
LOC104803356, LOC104803448, LOC104803872, LOC104803899, LOC104804009, LOC104804176, LOC104804259, LOC104804404, LOC104804622, LOC104804816, LOC104805387, LOC104805770, LOC104805892, LOC104805958, LOC104806106, LOC104806234, LOC104806356, LOC104806503, LOC104806552, LOC104806570, LOC104806694, LOC104806756, LOC104806758, LOC104806778, LOC104806874,
LOC104807036, LOC104807426, LOC104807924, LOC104808535, LOC104808621, LOC104808722, LOC104808723, LOC104809017, LOC104809253, LOC104809354, LOC104809551, LOC104809587, LOC104809834, LOC104810127, LOC104810279, LOC104810406, LOC104810410, LOC104810461, LOC104810871, LOC104810873, LOC104811220, LOC104811521, LOC104811601, LOC104811699, LOC104811700,
LOC104811804, LOC104811805, LOC104812002, LOC104812179, LOC104812274, LOC104812276, LOC104812424, LOC104812716, LOC104812775, LOC104812890, LOC104812956, LOC104812966, LOC104813261, LOC104813309, LOC104813751, LOC104813967, LOC104813990, LOC104813991, LOC104814447, LOC104814565, LOC104814623, LOC104814912, LOC104815563, LOC104815637, LOC104816101,
LOC104816623, LOC104816650, LOC104817022, LOC104817176, LOC104817470, LOC104817528, LOC104817705, LOC104818013, LOC104818015, LOC104818113, LOC104818180, LOC104818278, LOC104818715, LOC104818746, LOC104818976, LOC104819013, LOC104819208, LOC104819297, LOC104819300, LOC104819579, LOC104819798, LOC104819863, LOC104819923, LOC104820340, LOC104820666,
LOC104821248, LOC104821743, LOC104821745, LOC104821922, LOC104822354, LOC104822460, LOC104822543, LOC104822612, LOC104823332, LOC104823389, LOC104823404, LOC104823655, LOC104823815, LOC104823851, LOC104824058, LOC104824060, LOC104824187, LOC104824189, LOC104824353, LOC104824376, LOC104824402, LOC104824461, LOC104824761, LOC104824887, LOC104825007,
LOC104825056, LOC104825144, LOC104825516, LOC104826033, LOC104826212, LOC104826272, LOC104826302, LOC104827131, LOC104827583

Targets with a motif in a conserved element (159):
LOC104798343, LOC104798357, LOC104798510, LOC104798912, LOC104799025, LOC104799183, LOC104799489, LOC104800115, LOC104800129, LOC104800137, LOC104800217, LOC104800262, LOC104800595, LOC104800700, LOC104800724, LOC104800727, LOC104801195, LOC104801393, LOC104801575, LOC104801920, LOC104802283, LOC104802346, LOC104802403, LOC104802421, LOC104802538,
LOC104802833, LOC104802914, LOC104802919, LOC104802933, LOC104802935, LOC104802944, LOC104802957, LOC104803235, LOC104803530, LOC104803741, LOC104803984, LOC104804554, LOC104804642, LOC104804992, LOC104805579, LOC104806306, LOC104806431, LOC104806459, LOC104806681, LOC104806831, LOC104807223, LOC104807278, LOC104807286, LOC104807331, LOC104807337,
LOC104807500, LOC104807526, LOC104808697, LOC104809256, LOC104809362, LOC104809380, LOC104809617, LOC104809829, LOC104809998, LOC104810357, LOC104810412, LOC104810527, LOC104810539, LOC104810557, LOC104810967, LOC104811393, LOC104811693, LOC104811743, LOC104811908, LOC104812353, LOC104812373, LOC104812392, LOC104812407, LOC104812725, LOC104812842,
LOC104812845, LOC104813126, LOC104813361, LOC104813364, LOC104813596, LOC104813624, LOC104813740, LOC104814375, LOC104814376, LOC104814541, LOC104814706, LOC104814755, LOC104814835, LOC104815989, LOC104816108, LOC104816196, LOC104816207, LOC104816482, LOC104816534, LOC104816581, LOC104816649, LOC104817007, LOC104817026, LOC104817063, LOC104817173,
LOC104817365, LOC104817927, LOC104818114, LOC104818262, LOC104818798, LOC104819268, LOC104819357, LOC104819475, LOC104819535, LOC104819632, LOC104820027, LOC104820274, LOC104820298, LOC104820299, LOC104820423, LOC104820766, LOC104820944, LOC104820945, LOC104821090, LOC104821244, LOC104821250, LOC104821295, LOC104821595, LOC104822079, LOC104822374,
LOC104822466, LOC104822570, LOC104822749, LOC104822753, LOC104823046, LOC104823122, LOC104823213, LOC104823272, LOC104823621, LOC104824266, LOC104824267, LOC104824384, LOC104824412, LOC104824413, LOC104824450, LOC104824736, LOC104824849, LOC104824873, LOC104825610, LOC104825611, LOC104825860, LOC104826515, LOC104826772, LOC104826920, LOC104826936,
LOC104826976, LOC104827026, LOC104827133, LOC104827641, TRNAE-UUC, TRNAG-UCC, TRNAL-CAG, TRNAR-ACG, TRNAV-AAC
